L-valine biosynthesis in Vibrio sinensis

Class: Amino-acid biosynthesis. Proteins placed by automatic annotation (unreviewed entries).

Sub-pathway: L-valine from pyruvate
Step 1 of 4: acetolactate synthase (EC 2.2.1.6). Genes: DZ860_19650 (A0A3A6Q7F8), DZ860_13240 (A0A3A6QEQ5), DZ860_13235 (A0A3A6QQ23)
  2 pyruvate + H(+) = (2S)-2-acetolactate + CO2 [RHEA:25249]
Step 2 of 4: ketol-acid reductoisomerase (NADP(+)) (EC 1.1.1.86); ketol-acid reductoisomerase [NAD(P)(+)] (EC 1.1.1.383). Genes: ilvC (DZ860_16380, A0A3A6QZ36)
  (2R)-2,3-dihydroxy-3-methylbutanoate + NADP(+) = (2S)-2-acetolactate + NADPH + H(+) [RHEA:22068]
  (2R,3R)-2,3-dihydroxy-3-methylpentanoate + NADP(+) = (S)-2-ethyl-2-hydroxy-3-oxobutanoate + NADPH + H(+) [RHEA:13493]
Step 3 of 4: dihydroxy-acid dehydratase (EC 4.2.1.9). Genes: ilvD (DZ860_19635, A0A3A6QII3)
  (2R,3R)-2,3-dihydroxy-3-methylpentanoate = (S)-3-methyl-2-oxopentanoate + H2O [RHEA:27694]
  (2R)-2,3-dihydroxy-3-methylbutanoate = 3-methyl-2-oxobutanoate + H2O [RHEA:24809]
Step 4 of 4: branched-chain-amino-acid transaminase (EC 2.6.1.42). Genes: ilvE (DZ860_19640, A0A3A6QCT8)
  L-leucine + 2-oxoglutarate = 4-methyl-2-oxopentanoate + L-glutamate [RHEA:18321]
  L-valine + 2-oxoglutarate = 3-methyl-2-oxobutanoate + L-glutamate [RHEA:24813]
  L-isoleucine + 2-oxoglutarate = (S)-3-methyl-2-oxopentanoate + L-glutamate [RHEA:24801]
